Protoporphyrin-IX biosynthesis in Listeria monocytogenes 10403S

Class: Porphyrin-containing compound metabolism. Proteins placed by automatic annotation (unreviewed entries).

Sub-pathway: 5-aminolevulinate from L-glutamyl-tRNA(Glu)
Step 1 of 2: glutamyl-tRNA reductase (EC 1.2.1.70). Genes: hemA (LMRG_02940, A0A0H3GH63)
  (S)-4-amino-5-oxopentanoate + tRNA(Glu) + NADP(+) = L-glutamyl-tRNA(Glu) + NADPH + H(+) [RHEA:12344]
Step 2 of 2: glutamate-1-semialdehyde 2,1-aminomutase (EC 5.4.3.8). Genes: hemL (LMRG_01415, A0A0H3GCX3), hemL (LMRG_02759, A0A0H3GD85)
  (S)-4-amino-5-oxopentanoate = 5-aminolevulinate [RHEA:14265]

Sub-pathway: coproporphyrinogen-III from 5-aminolevulinate
Step 1 of 4: porphobilinogen synthase (EC 4.2.1.24). Genes: LMRG_01414 (A0A0H3GKI3)
  2 5-aminolevulinate = porphobilinogen + 2 H2O + H(+) [RHEA:24064]
Step 2 of 4: hydroxymethylbilane synthase (EC 2.5.1.61). Genes: hemC (LMRG_01412, A0A0H3GGJ3)
  4 porphobilinogen + H2O = hydroxymethylbilane + 4 NH4(+) [RHEA:13185]
Step 3 of 4: uroporphyrinogen-III synthase (EC 4.2.1.75). Genes: LMRG_01413 (A0A0H3GCD1)
  hydroxymethylbilane = uroporphyrinogen III + H2O [RHEA:18965]
Step 4 of 4: uroporphyrinogen decarboxylase (EC 4.1.1.37). Genes: hemE (LMRG_01620, A0A0H3GJD5)
  uroporphyrinogen III + 4 H(+) = coproporphyrinogen III + 4 CO2 [RHEA:19865]
